Phenylalanine metabolism in Enterococcus faecalis ERR2230084
Subsystem of AGORA2 Enterococcus faecalis ERR2230084, a genome-scale metabolic model of Enterococcus faecalis ERR2230084, version 2.01. It holds 8 reactions and 8 genes.

1. 3-deoxy-D-arabino-heptulosonate 7-phosphate synthetase, EC 4.1.2.15
   D-Erythrose 4-phosphate + H2O + Phosphoenolpyruvate -> 2-Dehydro-3-deoxy-D-arabino-heptonate 7-phosphate + phosphate  (cytosol)
   Genes: unknown gene and ERR2230084.contigs.RAST.CDS.2482 and unknown gene

2. 3-dehydroquinate synthase, EC 4.2.3.4
   2-Dehydro-3-deoxy-D-arabino-heptonate 7-phosphate -> 3-Dehydroquinate + phosphate  (cytosol)
   Genes: ERR2230084.contigs.RAST.CDS.2481

3. 3-dehydroquinate dehydratase, irreversible, EC 4.2.1.10
   3-Dehydroquinate -> 3-Dehydroshikimate + H2O  (cytosol)
   Genes: ERR2230084.contigs.RAST.CDS.2324

4. shikimate dehydrogenase, EC 1.1.1.25
   3-Dehydroshikimate + H+ + NADPH <-> NADP+ + Shikimate  (cytosol)
   Genes: ERR2230084.contigs.RAST.CDS.2483

5. shikimate kinase, EC 2.7.1.71
   ATP + Shikimate -> ADP + H+ + Shikimate 5-phosphate  (cytosol)
   Genes: ERR2230084.contigs.RAST.CDS.2477

6. 3-phosphoshikimate 1-carboxyvinyltransferase, EC 2.5.1.19
   Phosphoenolpyruvate + Shikimate 5-phosphate <-> 5-O-(1-Carboxyvinyl)-3-phosphoshikimate + phosphate  (cytosol)
   Genes: ERR2230084.contigs.RAST.CDS.2478

7. chorismate synthase, EC 4.2.3.5
   5-O-(1-Carboxyvinyl)-3-phosphoshikimate -> chorismate + phosphate  (cytosol)
   Genes: ERR2230084.contigs.RAST.CDS.2480

8. prephenate dehydratase, EC 4.2.1.51
   H+ + Prephenate -> CO2 + H2O + keto-phenylpyruvate  (cytosol)
   Genes: ERR2230084.contigs.RAST.CDS.2476